1-deoxy-D-xylulose 5-phosphate biosynthesis in Pseudomonas moraviensis

Class: Metabolic intermediate biosynthesis. Proteins placed by automatic annotation (unreviewed entries).

Sub-pathway: 1-deoxy-D-xylulose 5-phosphate from D-glyceraldehyde 3-phosphate and pyruvate
Step 1 of 1: 1-deoxy-D-xylulose-5-phosphate synthase (EC 2.2.1.7). Genes: dxs (CKQ80_17305, A0A2A2PP37)
  D-glyceraldehyde 3-phosphate + pyruvate + H(+) = 1-deoxy-D-xylulose 5-phosphate + CO2 [RHEA:12605]
